Lipopolysaccharide biosynthesis in Candidatus Doolittlea endobia

Class: Bacterial outer membrane biogenesis. Proteins placed by automatic annotation (unreviewed entries).

Member: 3-deoxy-8-phosphooctulonate synthase (EC 2.5.1.55). Genes: kdsA (MHIR_DE00420, A0A143WSG5)
  D-arabinose 5-phosphate + phosphoenolpyruvate + H2O = 3-deoxy-alpha-D-manno-2-octulosonate-8-phosphate + phosphate [RHEA:14053]
Member: Kdo2-lipid IVA acyltransferase (EC 2.3.1.241). Genes: htrB (MHIR_DE00602, A0A143WSZ5)
  an alpha-Kdo-(2->4)-alpha-Kdo-(2->6)-lipid IVA + a fatty acyl-[ACP] = an alpha-Kdo-(2->4)-alpha-Kdo-(2->6)-(acyl)-lipid IVA + holo-[ACP] [RHEA:69396]
